A KEGG organism pathway
Organism: Paenibacillus cellulosilyticus (Prokaryotes > Bacteria > Bacilli > Paenibacillus)
Derived from the reference map by orthology, which does not show that the pathway is active here.

[Reaction sequence 1]
Step 1: UDP => dUDP. dUDP + Thioredoxin disulfide + H2O <=> Thioredoxin + UDP (R02018, EC 1.17.4.1). Catalysed by ribonucleoside-diphosphate reductase alpha chain: nrdE (HUB94_06060), HUB94_12870; ribonucleoside-diphosphate reductase beta chain: nrdF (HUB94_06065).
Step 2: dUDP <=> dUTP. ATP + dUDP <=> ADP + dUTP (R02331, EC 2.7.4.6). Catalysed by nucleoside-diphosphate kinase: ndk (HUB94_22585), ndk (HUB94_14035).
Step 3: dUTP => dUMP. dUTP + H2O <=> dUMP + Diphosphate (R02100, EC 3.6.1.23). Catalysed by dUTP diphosphatase: dut (HUB94_18490).
Step 4: dUMP => dTMP. dUMP + 5,10-Methylenetetrahydrofolate <=> Dihydrofolate + dTMP (R02101, EC 2.1.1.45). Catalysed by thymidylate synthase: HUB94_14915.
Step 5: dTMP => dTDP. ATP + dTMP <=> ADP + dTDP (R02094, EC 2.7.4.9). Catalysed by dTMP kinase: HUB94_29580.
Step 6: dTDP <=> dTTP. ATP + dTDP <=> ADP + dTTP (R02093, EC 2.7.4.6). Catalysed by nucleoside-diphosphate kinase: ndk.

[Reaction sequence 2]
Step 1: UMP <=> UDP. ATP + UMP <=> ADP + UDP (R00158, EC 2.7.4.22). Catalysed by uridylate kinase: HUB94_18595.
Step 2: UDP <=> UTP. ATP + UDP <=> ADP + UTP (R00156, EC 2.7.4.6). Catalysed by nucleoside-diphosphate kinase: ndk.
Step 3: UTP => CTP. ATP + UTP + Ammonia <=> ADP + Orthophosphate + CTP (R00571, EC 6.3.4.2). Catalysed by CTP synthase: HUB94_03485. Alternatively: ATP + UTP + L-Glutamine + H2O <=> ADP + Orthophosphate + CTP + L-Glutamate (R00573, EC 6.3.4.2). Catalysed by CTP synthase: HUB94_03485.
Step 4: CTP <=> CDP. ATP + CDP <=> ADP + CTP (R00570, EC 2.7.4.6). Catalysed by nucleoside-diphosphate kinase: ndk.

[Reaction sequence 3]
Step 1: ADP => dADP. dADP + Thioredoxin disulfide + H2O <=> Thioredoxin + ADP (R02017, EC 1.17.4.1). Catalysed by ribonucleoside-diphosphate reductase alpha chain: nrdE, HUB94_12870; ribonucleoside-diphosphate reductase beta chain: nrdF.
Step 2: dADP => dATP. ATP + dADP <=> ADP + dATP (R01137, EC 2.7.4.6). Catalysed by nucleoside-diphosphate kinase: ndk.
Step 3: New starting compound: GDP => dGDP. dGDP + Thioredoxin disulfide + H2O <=> GDP + Thioredoxin (R02019, EC 1.17.4.1). Catalysed by ribonucleoside-diphosphate reductase alpha chain: nrdE, HUB94_12870; ribonucleoside-diphosphate reductase beta chain: nrdF.
Step 4: dGDP => dGTP. ATP + dGDP <=> ADP + dGTP (R01857, EC 2.7.4.6). Catalysed by nucleoside-diphosphate kinase: ndk.
Step 5: New starting compound: CDP => dCDP. dCDP + Thioredoxin disulfide + H2O <=> Thioredoxin + CDP (R02024, EC 1.17.4.1). Catalysed by ribonucleoside-diphosphate reductase alpha chain: nrdE, HUB94_12870; ribonucleoside-diphosphate reductase beta chain: nrdF.
Step 6: dCDP <=> dCTP. ATP + dCDP <=> ADP + dCTP (R02326, EC 2.7.4.6). Catalysed by nucleoside-diphosphate kinase: ndk.
Step 7: New starting compound: UDP => dUDP. Reaction R02018 (nrdE, HUB94_12870, nrdF), as in step 1 of reaction sequence 1.
Step 8: dUDP <=> dUTP. Reaction R02331 (ndk), as in step 2 of reaction sequence 1.

[Reaction sequence 4]
Step 1: L-Glutamine => Carbamoyl phosphate. 2 ATP + L-Glutamine + HCO3- + H2O <=> 2 ADP + Orthophosphate + L-Glutamate + Carbamoyl phosphate (R00575, EC 6.3.5.5). Catalysed by carbamoyl-phosphate synthase large subunit: carB (HUB94_01235); carbamoyl-phosphate synthase small subunit: carA (HUB94_01240).
Step 2: Carbamoyl phosphate => N-Carbamoyl-L-aspartate. Carbamoyl phosphate + L-Aspartate <=> Orthophosphate + N-Carbamoyl-L-aspartate (R01397, EC 2.1.3.2). Catalysed by aspartate carbamoyltransferase catalytic subunit: HUB94_01250.
Step 3: N-Carbamoyl-L-aspartate <=> (S)-Dihydroorotate. (S)-Dihydroorotate + H2O <=> N-Carbamoyl-L-aspartate (R01993, EC 3.5.2.3). Catalysed by dihydroorotase: HUB94_01245.
Step 4: (S)-Dihydroorotate <=> Orotate. (S)-Dihydroorotate + Quinone <=> Orotate + Hydroquinone (R01868, EC 1.3.5.2). Catalysed by dihydroorotate dehydrogenase: HUB94_11235.
Step 5: Orotate + 5-Phospho-alpha-D-ribose 1-diphosphate <=> Orotidine 5'-phosphate. Orotidine 5'-phosphate + Diphosphate <=> Orotate + 5-Phospho-alpha-D-ribose 1-diphosphate (R01870, EC 2.4.2.10). Catalysed by orotate phosphoribosyltransferase: pyrE (HUB94_17275), HUB94_01225.
Step 6: Orotidine 5'-phosphate => UMP. Orotidine 5'-phosphate <=> UMP + CO2 (R00965, EC 4.1.1.23). Catalysed by orotidine-5'-phosphate decarboxylase: pyrF (HUB94_01230).

[Further reactions]
* Uracil => UMP. UMP + Diphosphate <=> Uracil + 5-Phospho-alpha-D-ribose 1-diphosphate (R00966, EC 2.4.2.9). Catalysed by uracil phosphoribosyltransferase: upp (HUB94_27390); pyrimidine operon attenuation protein / uracil phosphoribosyltransferase: pyrR (HUB94_01255).
* Uridine <=> Uracil. Uridine + Orthophosphate <=> Uracil + alpha-D-Ribose 1-phosphate (R01876, EC 2.4.2.2, 2.4.2.3). Catalysed by pyrimidine-nucleoside phosphorylase: HUB94_13695; uridine phosphorylase: HUB94_05980; purine/pyrimidine-nucleoside phosphorylase: HUB94_22350.
* dUMP => dUDP. ATP + dUMP <=> ADP + dUDP (R02098, EC 2.7.4.9). Catalysed by dTMP kinase: HUB94_29580.
* dUMP => Deoxyuridine. dUMP + H2O <=> Deoxyuridine + Orthophosphate (R02102, EC 3.1.3.89). Catalysed by 5'-deoxynucleotidase: yfbR (HUB94_09740).
* Deoxyuridine <=> Uracil. Deoxyuridine + Orthophosphate <=> Uracil + 2-Deoxy-D-ribose 1-phosphate (R02484, EC 2.4.2.2, 2.4.2.3). Catalysed by pyrimidine-nucleoside phosphorylase: HUB94_13695; uridine phosphorylase: HUB94_05980.
* dTMP => Thymidine. dTMP + H2O <=> Thymidine + Orthophosphate (R01569, EC 3.1.3.89). Catalysed by 5'-deoxynucleotidase: yfbR.
* Thymidine <=> Thymine + 2-Deoxy-D-ribose 1-phosphate. Thymidine + Orthophosphate <=> Thymine + 2-Deoxy-D-ribose 1-phosphate (R01570, EC 2.4.2.2). Catalysed by pyrimidine-nucleoside phosphorylase: HUB94_13695; purine/pyrimidine-nucleoside phosphorylase: HUB94_22350.
* dTTP => dTMP. dTTP + H2O <=> dTMP + Diphosphate (R11323, EC 3.6.1.-). Catalysed by nucleoside triphosphate pyrophosphatase: maf (HUB94_19470).
* UTP => UMP. UTP + H2O <=> UMP + Diphosphate (R00662, EC 3.6.1.-). Catalysed by nucleoside triphosphate pyrophosphatase: maf; UTP pyrophosphatase: mreD (HUB94_19450).
* CTP => CMP. CTP + H2O <=> CMP + Diphosphate (R00515, EC 3.6.1.-). Catalysed by nucleoside triphosphate pyrophosphatase: maf.
* Cytosine <=> Cytidine. Cytidine + Orthophosphate <=> Cytosine + alpha-D-Ribose 1-phosphate (R02296, EC 2.4.2.2). Catalysed by pyrimidine-nucleoside phosphorylase: HUB94_13695; purine/pyrimidine-nucleoside phosphorylase: HUB94_22350.
* CMP <=> CDP. ATP + CMP <=> ADP + CDP (R00512, EC 2.7.4.25). Catalysed by CMP/dCMP kinase: HUB94_13925.
* dCMP => dUMP. dCMP + H2O <=> dUMP + Ammonia (R01663, EC 3.5.4.12). Catalysed by dCMP deaminase: HUB94_01925.
* dCMP => Deoxycytidine. dCMP + H2O <=> Deoxycytidine + Orthophosphate (R01664, EC 3.1.3.89). Catalysed by 5'-deoxynucleotidase: yfbR.
* dCMP <=> dCDP. ATP + dCMP <=> ADP + dCDP (R01665, EC 2.7.4.25). Catalysed by CMP/dCMP kinase: HUB94_13925.
* 2'-Deoxy-5-hydroxymethylcytidine-5'-diphosphate => 2'-Deoxy-5-hydroxymethylcytidine-5'-triphosphate. 2'-Deoxy-5-hydroxymethylcytidine-5'-diphosphate + ATP <=> 2'-Deoxy-5-hydroxymethylcytidine-5'-triphosphate + ADP (R00139, EC 2.7.4.6). Catalysed by nucleoside-diphosphate kinase: ndk.
* Deoxycytidine => Deoxyuridine. Deoxycytidine + H2O <=> Deoxyuridine + Ammonia (R02485, EC 3.5.4.5). Catalysed by cytidine deaminase: HUB94_01645.
* Cytidine => Uridine. Cytidine + H2O <=> Uridine + Ammonia (R01878, EC 3.5.4.5). Catalysed by cytidine deaminase: HUB94_01645.
* 2',3'-Cyclic UMP => 3'-UMP. 2',3'-Cyclic UMP + H2O <=> 3'-UMP (R03538, EC 3.1.4.16). Catalysed by 2',3'-cyclic-nucleotide 2'-phosphodiesterase / 3'-nucleotidase: HUB94_03040; 2',3'-cyclic-nucleotide 2'-phosphodiesterase: HUB94_18380.
* 3'-UMP => Uridine. 3'-UMP + H2O <=> Uridine + Orthophosphate (R01877, EC 3.1.3.6). Catalysed by 2',3'-cyclic-nucleotide 2'-phosphodiesterase / 3'-nucleotidase: HUB94_03040.
* 2',3'-Cyclic CMP => 3'-CMP. 2',3'-Cyclic CMP + H2O <=> 3'-CMP (R03929, EC 3.1.4.16). Catalysed by 2',3'-cyclic-nucleotide 2'-phosphodiesterase / 3'-nucleotidase: HUB94_03040; 2',3'-cyclic-nucleotide 2'-phosphodiesterase: HUB94_18380.
* 3'-CMP => Cytidine. 3'-CMP + H2O <=> Cytidine + Orthophosphate (R02370, EC 3.1.3.6). Catalysed by 2',3'-cyclic-nucleotide 2'-phosphodiesterase / 3'-nucleotidase: HUB94_03040.

The pathway described above: Pyrimidine metabolism - Paenibacillus cellulosilyticus
KEGG pathway pcel00240
Class: Metabolism > Nucleotide metabolism

[Modules complete in this genome]
* Pyrimidine ribonucleotide biosynthesis, UMP => UDP/UTP,CDP/CTP (M00052)
* Deoxyribonucleotide biosynthesis, ADP/GDP/CDP/UDP => dATP/dGTP/dCTP/dUTP (M00053)
* Pyrimidine deoxyribonucleotide biosynthesis, UDP => dTTP (M00938)
